Organism: Setaria viridis
Source: MapMan bin assignment (PLAZA 5.0)

Regulatory factor (2):
- LOC117858536 (protein FLUORESCENT IN BLUE LIGHT, chloroplastic)
- LOC117859571 (protein FLUORESCENT IN BLUE LIGHT, chloroplastic)

Regulatory factor (1):
LOC117860801

MapMan bin: Coenzyme metabolism > tetrapyrrol biosynthesis > 5-aminolevulinic acid formation > glutamyl-tRNA reductase regulation
Identifier: 7.12.1.3
Parent bin: Coenzyme metabolism > tetrapyrrol biosynthesis > 5-aminolevulinic acid formation
Child terms with annotated genes: Coenzyme metabolism > tetrapyrrol biosynthesis > 5-aminolevulinic acid formation > glutamyl-tRNA reductase regulation > regulatory factor (FLU) (2); Coenzyme metabolism > tetrapyrrol biosynthesis > 5-aminolevulinic acid formation > glutamyl-tRNA reductase regulation > regulatory factor (GluTRBP) (1)
